Cell cycle organisation > mitosis and meiosis > meiotic recombination > meiotic double strand break processing > MRE11-RAD50-NBS1 (MRN) complex
Citrus clementina, MapMan bin assignment (PLAZA 5.0)

Identifier: 13.3.5.3.1
Parent bin: Cell cycle organisation > mitosis and meiosis > meiotic recombination > meiotic double strand break processing
Child terms with annotated genes: Cell cycle organisation > mitosis and meiosis > meiotic recombination > meiotic double strand break processing > MRE11-RAD50-NBS1 (MRN) complex > component MRE11 (1); Cell cycle organisation > mitosis and meiosis > meiotic recombination > meiotic double strand break processing > MRE11-RAD50-NBS1 (MRN) complex > component RAD50 (1); Cell cycle organisation > mitosis and meiosis > meiotic recombination > meiotic double strand break processing > MRE11-RAD50-NBS1 (MRN) complex > component NBS1 (3)

Cell cycle organisation > mitosis and meiosis > meiotic recombination > meiotic double strand break processing > MRE11-RAD50-NBS1 (MRN) complex > component MRE11 (1):
LOC18054315

Cell cycle organisation > mitosis and meiosis > meiotic recombination > meiotic double strand break processing > MRE11-RAD50-NBS1 (MRN) complex > component RAD50 (1):
- LOC18033302 (DNA repair protein RAD50)

Cell cycle organisation > mitosis and meiosis > meiotic recombination > meiotic double strand break processing > MRE11-RAD50-NBS1 (MRN) complex > component NBS1 (3):
Ciclev10013450m.g LOC18039230 Ciclev10013286m.g
